A KEGG organism pathway
Organism: Pseudodesulfovibrio thermohalotolerans (Prokaryotes > Bacteria > Thermodesulfobacteriota > Pseudodesulfovibrio)
Projected from a reference pathway through KEGG orthologs, so not all of it need apply to this organism.
Only part of this genome's gene assignments is listed here.

[Genes]
* pnp (LF599_06335): polyribonucleotide nucleotidyltransferase [K00962; EC 2.7.7.8]
* LF599_07440: hypothetical protein [K01159; EC 3.1.21.10]
* ruvC (LF599_12330): crossover junction endodeoxyribonuclease RuvC [K01159; EC 3.1.21.10]
* dnaB (LF599_11755): replicative DNA helicase [K02314; EC 5.6.2.3]
* dnaG (LF599_09705): DNA primase [K02316; EC 2.7.7.101]
* LF599_13645: CHC2 zinc finger domain-containing protein [K02316; EC 2.7.7.101]
* dnaE (LF599_15860): DNA polymerase III subunit alpha [K02337; EC 2.7.7.7]
* dnaN (LF599_00095): DNA polymerase III subunit beta [K02338; EC 2.7.7.7]
* LF599_15370: DNA polymerase III subunit delta [K02340; EC 2.7.7.7]
* LF599_12475: DNA polymerase III subunit delta' [K02341; EC 2.7.7.7]
* LF599_16250: 3'-5' exonuclease [K02342; EC 2.7.7.7]
* dnaX (LF599_10005): DNA polymerase III subunit gamma/tau [K02343; EC 2.7.7.7]
* LF599_07010: single-stranded DNA-binding protein [K03111]
* ruvA (LF599_12320): Holliday junction branch migration protein RuvA [K03550]
* ruvB (LF599_12315): Holliday junction branch migration DNA helicase RuvB [K03551; EC 5.6.2.4]
* recA (LF599_14955): recombination protein RecA [K03553]
* LF599_09200: AAA family ATPase [K03581; EC 3.1.11.5]
* LF599_09990: ATP-dependent RecD-like DNA helicase [K03581; EC 3.1.11.5]
* LF599_13650: AAA family ATPase [K03581; EC 3.1.11.5]
* recO (LF599_08455): DNA repair protein RecO (recombination protein O) [K03584]
* recQ (LF599_01560): DNA helicase RecQ [K03654; EC 5.6.2.4]
* LF599_08275: ATP-dependent helicase [K03657; EC 5.6.2.4]
* priA (LF599_11555): primosomal protein N' [K04066; EC 5.6.2.4]
* recR (LF599_09995): recombination protein RecR [K06187]
* recJ (LF599_05545): single-stranded-DNA-specific exonuclease [K07462; EC 3.1.-.-]

Name of this pathway: Homologous recombination - Pseudodesulfovibrio thermohalotolerans
KEGG pathway pthe03440
Class: Genetic Information Processing > Replication and repair
